Organism: Malus domestica

Inferred computationally, by protein orthology, from the curated rice pathway; names of forms and residue numbers follow that pathway's proteins.

Steps (the source gives no order):

1. 4,8,13-trimethylhexadeca-heptaenedial biosynthesis from lycopene
Inputs: trans-lycopene + O2
Outputs: pseudoionone + 4,8,13-trimethylhexadeca-heptaenedial
Compartment: plastid stroma
Where:
  trans-lycopene = lycopene

2. 4,9,13-trimethyltetradeca-2,4,6,8,10,12-hexaene-1,14-dial biosynthesis from lycopene
Inputs: trans-lycopene + O2
Outputs: pseudoionone + 4,9,13-trimethyltetradeca-2,4,6,8,10,12-hexaene-1,14-dial
Compartment: plastid stroma

3. 4,9-dimethyldodeca-2,4,6,8,10-pentaene-1,12-dial biosynthesis from lycopene
Inputs: trans-lycopene + O2
Outputs: pseudoionone + 4,9-dimethyldodeca-2,4,6,8,10-pentaene-1,12-dial
Compartment: plastid stroma
Enzyme or catalyst: Homologues of CCD1 [cytosol], carotenoid dioxygenase activity
Where:
  4,9-dimethyldodeca-2,4,6,8,10-pentaene-1,12-dial = 4,9-dimethyldodeca-2,4,6,8,10-pentaenedial
  Homologues of CCD1 = any of MD07G0009000, MD02G0258300

Members (2): MD02G0258300, MD07G0009000

Pathway: Lycopene catabolism
Plant Reactome R-MDO-9609352; GO: lycopene catabolic process (GO:1901176)

Parent pathway: Secondary metabolism